# Lipid metabolism > lipid degradation > fatty acid degradation > alternative beta-oxidation > monofunctionial hydroxyacyl-CoA dehydrogenase

Organism: Oryza brachyantha
Source: MapMan bin assignment (PLAZA 5.0)

Genes assigned to this bin (1):
- LOC102709857 (probable acyl-CoA dehydrogenase IBR3)

Identifier: 5.7.3.3.2
Parent bin: Lipid metabolism > lipid degradation > fatty acid degradation > alternative beta-oxidation
